Organism: Paramagnetospirillum magnetotacticum MS-1. Proteins placed by automatic annotation (unreviewed entries).

Member: cytochrome-c oxidase (EC 7.1.1.9). Genes: CCC_01112 (A0A0C2UYY4), CCC_03616 (A0A0C2YT56)
  4 Fe(II)-[cytochrome c] + O2 + 8 H(+)(in) = 4 Fe(III)-[cytochrome c] + 2 H2O + 4 H(+)(out) [RHEA:11436]
Other members. Genes: CCC_01115 (A0A0C2YEC5)

Pathway: oxidative phosphorylation (energy metabolism) in Paramagnetospirillum magnetotacticum MS-1.
